L-cysteine biosynthesis in Zunongwangia profunda SM-A87

Class: Amino-acid biosynthesis. Proteins placed by automatic annotation (unreviewed entries).

Sub-pathway: L-cysteine from L-serine
Step 2 of 2: cysteine synthase (EC 2.5.1.47). Genes: ZPR_2076 (D5BAN8)
  O-acetyl-L-serine + hydrogen sulfide = L-cysteine + acetate [RHEA:14829]

Not placed at a step:
Other members. Genes: ZPR_2075 (D5BAN7)
